AGORA2 Staphylococcus pettenkoferi VCU012: Purine synthesis
Organism: Staphylococcus pettenkoferi VCU012
11 reactions and 12 genes.

1. adenylsuccinate lyase, EC 4.3.2.2
   N6-(1,2-Dicarboxyethyl)-AMP <-> AMP + Fumarate  (cytosol)
   Genes: 904314.5.peg.2072

2. adenylosuccinate lyase, EC 4.3.2.2
   (S)-2-[5-Amino-1-(5-phospho-D-ribosyl)imidazole-4-carboxamido]succinate <-> 5-Amino-1-(5-Phospho-D-ribosyl)imidazole-4-carboxamide + Fumarate  (cytosol)
   Genes: 904314.5.peg.2072

3. Phosphoribosylaminoimidazolecarboxamide Formyltransferase, EC 2.1.2.3
   10-Formyltetrahydrofolate + 5-Amino-1-(5-Phospho-D-ribosyl)imidazole-4-carboxamide <-> 5-Formamido-1-(5-phospho-D-ribosyl)imidazole-4-carboxamide + 5,6,7,8-Tetrahydrofolate  (cytosol)
   Genes: 904314.5.1021_12.peg

4. IMP Cyclohydrolase, EC 2.1.2.3, 3.5.4.10
   Water + IMP <-> 5-Formamido-1-(5-phospho-D-ribosyl)imidazole-4-carboxamide  (cytosol)
   Genes: 904314.5.1021_12.peg

5. Glutamine Phosphoribosyldiphosphate Amidotransferase, EC 2.4.2.14
   L-glutamine + Water + 5-Phospho-alpha-D-ribose 1-diphosphate -> L-glutamate + Diphosphate + 5-Phospho-beta-D-ribosylamine  (cytosol)
   Genes: 904314.5.1024.peg

6. phosphoribosylglycinamide synthetase, EC 6.3.4.13
   ATP + Glycine + 5-Phospho-beta-D-ribosylamine -> ADP + N1-(5-Phospho-D-ribosyl)glycinamide + proton + hydrogenphosphate  (cytosol)
   Genes: 904314.5.1020.peg

7. phosphoribosylglycinamide formyltransferase, irreversible, EC 2.1.2.2
   10-Formyltetrahydrofolate + N1-(5-Phospho-D-ribosyl)glycinamide -> N2-Formyl-N1-(5-phospho-D-ribosyl)glycinamide + proton + 5,6,7,8-Tetrahydrofolate  (cytosol)
   Genes: 904314.5.1022_3.peg

8. Phosphoribosylformylglycinamidine Synthase, EC 6.3.5.3
   ATP + N2-Formyl-N1-(5-phospho-D-ribosyl)glycinamide + L-glutamine + Water -> ADP + 2-(Formamido)-N1-(5-phospho-D-ribosyl)acetamidine + L-glutamate + proton + hydrogenphosphate  (cytosol)
   Genes: 904314.5.1025_5.peg or 904314.5.1026_6.peg or 904314.5.1027_7.peg

9. phosphoribosylaminoimidazole synthase, EC 6.3.3.1
   ATP + 2-(Formamido)-N1-(5-phospho-D-ribosyl)acetamidine -> ADP + 5-amino-1-(5-phospho-D-ribosyl)imidazole + 2 proton + hydrogenphosphate  (cytosol)
   Genes: 904314.5.1023_8.peg

10. Phosphoribosylaminoimidazole carboxylase, EC 4.1.1.21
   5-amino-1-(5-phospho-D-ribosyl)imidazole + ATP + Bicarbonate -> 5-amino-1-(5-phospho-D-ribosyl)imidazole-4-carboxylate + ADP + proton + hydrogenphosphate  (cytosol)
   Genes: 904314.5.1029_9.peg or 904314.5.1030_22.peg

11. phosphoribosylaminoimidazolesuccinocarboxamide synthase, EC 6.3.2.6
   5-amino-1-(5-phospho-D-ribosyl)imidazole-4-carboxylate + L-aspartate + ATP -> (S)-2-[5-Amino-1-(5-phospho-D-ribosyl)imidazole-4-carboxamido]succinate + ADP + proton + hydrogenphosphate  (cytosol)
   Genes: 904314.5.1028_10.peg

Genes: 904314.5.peg.2072, 904314.5.1021_12.peg, 904314.5.1029_9.peg, 904314.5.1030_22.peg, 904314.5.1022_3.peg, 904314.5.1024.peg, 904314.5.1020.peg, 904314.5.1023_8.peg, 904314.5.1028_10.peg, 904314.5.1025_5.peg, 904314.5.1026_6.peg, 904314.5.1027_7.peg